NAD metabolism in Bacteroidetes bacterium oral taxon 272 str F0290
Subsystem of AGORA2 Bacteroidetes bacterium oral taxon 272 str F0290, a genome-scale metabolic model of Bacteroidetes bacterium oral taxon 272 str F0290, version 2.01. It holds 14 reactions and 15 genes.

reaction | equation | compartment | EC | gene rule | PMID
NAD Kinase | ATP + NAD+ → ADP + H+ + NADP+ | cytosol | 2.7.1.23 | HMPREF9012_RS10030 | -
NAD kinase (dTTP) | dTTP + NAD+ → dTDP + H+ + NADP+ | cytosol | 2.7.1.23 | HMPREF9012_RS10030 | -
nicotinamide-nucleotide adenylyltransferase | ATP + H+ + NMN → NAD+ + Diphosphate | cytosol | 2.7.7.1, 2.7.7.18 | HMPREF9012_RS09100 | -
Purine-Nucleoside Phosphorylase | phosphate + N-Ribosylnicotinamide ⇌ H+ + Nicotinamide + alpha-D-Ribose 1-phosphate | cytosol | 2.4.2.-, 2.4.2.1 | HMPREF9012_RS02660 or HMPREF9012_RS00440 | -
nicotinamidase | H2O + Nicotinamide → Nicotinate + Ammonium | cytosol | 3.5.1.19 | HMPREF9012_RS08255 | -
NAPRTase | H+ + Nicotinate + 5-Phospho-alpha-D-ribose 1-diphosphate → Nicotinate D-ribonucleotide + Diphosphate | cytosol | 2.4.2.11 | HMPREF9012_RS06865 | -
Nicotinate-Nucleotide Adenylyltransferase | ATP + H+ + Nicotinate D-ribonucleotide → Deamino-NAD+ + Diphosphate | cytosol | 2.7.7.1, 2.7.7.18 | HMPREF9012_RS09380 | -
NAD synthase (nh3) | ATP + Deamino-NAD+ + Ammonium → AMP + H+ + NAD+ + Diphosphate | cytosol | 6.3.1.5, 6.3.5.1 | HMPREF9012_RS07585 | -
NAD Synthase (Glutamine-Hydrolysing) | ATP + Deamino-NAD+ + L-glutamine + H2O → AMP + L-glutamate + H+ + NAD+ + Diphosphate | cytosol | 6.3.5.1 | HMPREF9012_RS07585 | -
Nicotinate-nucleotide dimethylbenzimidazole phosphoribosyltransferase | 5,6-Dimethylbenzimidazole + Nicotinate D-ribonucleotide → N1-(5-Phospho-alpha-D-ribosyl)-5,6-dimethylbenzimidazole + H+ + Nicotinate | cytosol | 2.4.2.21 | HMPREF9012_RS03180 | -
nucleotide phosphatase | H+ + Nicotinate + alpha-D-Ribose 1-phosphate ⇌ Nicotinate D-ribonucleoside + phosphate | cytosol | 2.4.2.1 | HMPREF9012_RS02660 or HMPREF9012_RS00440 | -
Nicotinate D-Ribonucleoside Kinase | ATP + Nicotinate D-ribonucleoside → ADP + H+ + Nicotinate D-ribonucleotide | cytosol | 2.7.1.173 | - | -
Nicotinate D-Ribonucleotide Phosphohydrolase | H2O + Nicotinate D-ribonucleotide → Nicotinate D-ribonucleoside + phosphate | cytosol | 3.1.3.-, 3.1.3.5 | HMPREF9012_RS00920 or HMPREF9012_RS09870 or HMPREF9012_RS09875 | -
NAD(P) transhydrogenase (B-specific) | NAD+ + NADPH ⇌ NADH + NADP+ | cytosol | 1.6.1.1 | (HMPREF9012_RS01450 or HMPREF9012_RS01455) or HMPREF9012_RS01460 | -